Spermidine biosynthesis in Pantoea cypripedii

Class: Amine and polyamine biosynthesis. Proteins placed by automatic annotation (unreviewed entries).

Sub-pathway: spermidine from putrescine
Step 1 of 1: spermidine synthase (EC 2.5.1.16). Genes: speE (HA50_03670, A0A1X1ER79)
  S-adenosyl 3-(methylsulfanyl)propylamine + putrescine = S-methyl-5'-thioadenosine + spermidine + H(+) [RHEA:12721]
